Lipid metabolism > glycerolipid biosynthesis > diacylglycerol > phosphatidate phosphatase (LPP-gamma)
Vanilla planifolia, MapMan bin assignment (PLAZA 5.0)

Identifier: 5.2.2.3
Parent bin: Lipid metabolism > glycerolipid biosynthesis > diacylglycerol

Genes assigned to this bin (1):
- HPP92_012051
